GMP biosynthesis in Geoalkalibacter ferrihydriticus DSM 17813

Class: Purine metabolism. Proteins placed by automatic annotation (unreviewed entries).

Sub-pathway: GMP from XMP (L-Gln route)
Step 1 of 1: GMP synthase (glutamine-hydrolyzing) (EC 6.3.5.2). Genes: guaA (GFER_10980, A0A0C2DTA6)
  XMP + L-glutamine + ATP + H2O = GMP + L-glutamate + AMP + diphosphate + 2 H(+) [RHEA:11680]
